Protein biosynthesis > translation initiation > eIF2A-eIF5B initiator tRNA carrier complex > Met-tRNA positioning component eIF5B
Prasinoderma coloniale, MapMan bin assignment (PLAZA 5.0)

Identifier: 17.4.3.2
Parent bin: Protein biosynthesis > translation initiation > eIF2A-eIF5B initiator tRNA carrier complex

Genes assigned to this bin (1):
- PRCOL_00000626
